Organism: Pomatostomus ruficeps. Proteins placed by automatic annotation (unreviewed entries).

Sub-pathway: 5-aminolevulinate from glycine
Step 1 of 1: 5-aminolevulinate synthase (EC 2.3.1.37). Genes: Alas1 (POSRUF_R07485, A0A7L2TL30)
  succinyl-CoA + glycine + H(+) = 5-aminolevulinate + CO2 + CoA [RHEA:12921]

Sub-pathway: coproporphyrinogen-III from 5-aminolevulinate
Step 1 of 4: porphobilinogen synthase (EC 4.2.1.24). Genes: Alad (POSRUF_R12870, A0A7L2T717)
  2 5-aminolevulinate = porphobilinogen + 2 H2O + H(+) [RHEA:24064]
Step 2 of 4: hydroxymethylbilane synthase (EC 2.5.1.61). Genes: Hmbs (POSRUF_R00036, A0A7L2TEX3)
  4 porphobilinogen + H2O = hydroxymethylbilane + 4 NH4(+) [RHEA:13185]
Step 3 of 4: uroporphyrinogen-III synthase (EC 4.2.1.75). Genes: Uros (POSRUF_R00852, A0A7L2TAS0)
  hydroxymethylbilane = uroporphyrinogen III + H2O [RHEA:18965]
Step 4 of 4: uroporphyrinogen decarboxylase (EC 4.1.1.37). Genes: Urod (POSRUF_R07291, A0A7L2TYH6)
  uroporphyrinogen III + 4 H(+) = coproporphyrinogen III + 4 CO2 [RHEA:19865]
  uroporphyrinogen I + 4 H(+) = coproporphyrinogen I + 4 CO2 [RHEA:31239]

Sub-pathway: protoporphyrinogen-IX from coproporphyrinogen-III (O2 route)
Step 1 of 1: coproporphyrinogen oxidase (EC 1.3.3.3). Genes: Cpox (POSRUF_R01842, A0A7L2TT87)
  coproporphyrinogen III + O2 + 2 H(+) = protoporphyrinogen IX + 2 CO2 + 2 H2O [RHEA:18257]

Pathway: protoporphyrin-IX biosynthesis (porphyrin-containing compound metabolism) in Pomatostomus ruficeps.
